Organism: Citrus clementina
Source: MapMan bin assignment (PLAZA 5.0)

Genes assigned to this bin (1):
- LOC18052804 (50S ribosomal protein L34, chloroplastic)

MapMan bin: Protein biosynthesis > organelle machinery > plastidial ribosome > large ribosomal subunit proteome > component psRPL34
Identifier: 17.7.2.1.29
Parent bin: Protein biosynthesis > organelle machinery > plastidial ribosome > large ribosomal subunit proteome
